MapMan bin: Coenzyme metabolism > NAD/NADP biosynthesis > de-novo pathway > quinolinate phosphoribosyl transferase
Species: Zoysia japonica ssp. nagirizaki
Database: MapMan bin assignment (PLAZA 5.0)
Identifier: 7.9.1.3
Parent bin: Coenzyme metabolism > NAD/NADP biosynthesis > de-novo pathway

Genes assigned to this bin (1):
- Zjn_sc00041.1.g02170.1.sm.mkhc
